# Lipid metabolism > glycerolipid biosynthesis > phosphatidylglycerol > CDP-diacylglycerol synthase

Organism: Sorghum bicolor
Source: MapMan bin assignment (PLAZA 5.0)

Genes assigned to this bin (4):
- LOC8055075 (phosphatidate cytidylyltransferase 4, chloroplastic)
- LOC8065475 (phosphatidate cytidylyltransferase 1)
- LOC110433280 (phosphatidate cytidylyltransferase 1-like)
- LOC8079222 (phosphatidate cytidylyltransferase 1)

Identifier: 5.2.7.1
Parent bin: Lipid metabolism > glycerolipid biosynthesis > phosphatidylglycerol
